Organism: Pusillibacter faecalis MM59, genome GCF_018408705.1 (Clostridia); 32 of 33 orthologous groups of one pathway present.

- RplA, Ribosomal protein L1 (COG0081): KJS55_RS12105 (WP_187030394.1, 230 aa)
- RplB, Ribosomal protein L2 (COG0090): KJS55_RS04815 (WP_187028147.1, 277 aa)
- RplC, Ribosomal protein L3 (COG0087): KJS55_RS04830 (WP_187028144.1, 239 aa)
- RplD, Ribosomal protein L4 (COG0088): KJS55_RS04825 (WP_187028145.1, 207 aa)
- RplE, Ribosomal protein L5 (COG0094): KJS55_RS04770 (WP_187028155.1, 179 aa)
- RplF, Ribosomal protein L6P/L9E (COG0097): KJS55_RS04755 (WP_187028158.1, 181 aa)
- RplI, Ribosomal protein L9 (COG0359): KJS55_RS07630 (WP_187030201.1, 149 aa)
- RplJ, Ribosomal protein L10 (COG0244): KJS55_RS12110 (WP_187030396.1, 182 aa)
- RplK, Ribosomal protein L11 (COG0080): KJS55_RS12100 (WP_187030392.1, 141 aa)
- RplL, Ribosomal protein L7/L12 (COG0222): KJS55_RS12115 (WP_213543390.1, 123 aa)
- RplM, Ribosomal protein L13 (COG0102): KJS55_RS09140 (WP_213543198.1, 143 aa)
- RplN, Ribosomal protein L14 (COG0093): KJS55_RS04780 (WP_187028153.1, 122 aa)
- RplO, Ribosomal protein L15 (COG0200): KJS55_RS04735 (WP_187028335.1, 146 aa)
- RplP, Ribosomal protein L16/L10AE (COG0197): KJS55_RS04795 (WP_187028151.1, 140 aa)
- RplQ, Ribosomal protein L17 (COG0203): KJS55_RS04680 (WP_213542808.1, 114 aa)
- RplR, Ribosomal protein L18 (COG0256): KJS55_RS04750 (WP_187028159.1, 119 aa)
- RplS, Ribosomal protein L19 (COG0335): KJS55_RS14140 (WP_187030753.1, 113 aa)
- RplT, Ribosomal protein L20 (COG0292): KJS55_RS16180 (WP_187031927.1, 116 aa)
- RplU, Ribosomal protein L21 (COG0261): KJS55_RS03260 (WP_187032252.1, 103 aa)
- RplV, Ribosomal protein L22 (COG0091): KJS55_RS04805 (WP_187028149.1, 114 aa)
- RplW, Ribosomal protein L23 (COG0089): KJS55_RS04820 (WP_187028146.1, 98 aa)
- RplX, Ribosomal protein L24 (COG0198): KJS55_RS04775 (WP_187028154.1, 103 aa)
- RpmA, Ribosomal protein L27 (COG0211): KJS55_RS03270 (WP_187032256.1, 93 aa)
- RpmB, Ribosomal protein L28 (COG0227): KJS55_RS00270 (WP_187028988.1, 62 aa)
- RpmC, Ribosomal protein L29 (COG0255): KJS55_RS04790 (WP_187028152.1, 67 aa)
- RpmD, Ribosomal protein L30/L7E (COG1841): KJS55_RS04740 (WP_187028161.1, 60 aa)
- RpmE, Ribosomal protein L31 (COG0254): KJS55_RS16690 (WP_187030994.1, 66 aa)
- RpmF, Ribosomal protein L32 (COG0333): KJS55_RS00295 (WP_187028998.1, 64 aa)
- RpmG, Ribosomal protein L33 (COG0267): KJS55_RS12085 (WP_022289376.1, 49 aa)
- RpmH, Ribosomal protein L34 (COG0230): KJS55_RS07225 (WP_187030077.1, 46 aa)
- RpmI, Ribosomal protein L35 (COG0291): KJS55_RS16185 (WP_187031929.1, 65 aa)
- RpmJ, Ribosomal protein L36 (COG0257): KJS55_RS04705 (WP_014116882.1, 37 aa)
Not found in this genome: RplY (COG1825)

Pathway or system: Ribosome 50S subunit.
